Benzoate degradation in unclassified Lachnospiraceae (metagenomic species pangenome msp_1428)
Subsystem of Gut microbiome atlas model msp_1428, a genome-scale metabolic model of unclassified Lachnospiraceae (metagenomic species pangenome msp_1428). It holds 6 reactions.
The model file names no subsystems; reactions are grouped by the subsystem or pathway that their identifiers have in BiGG, VMH, KEGG or MetaCyc, so a group may be only a fragment of its pathway.

1. 4-hydroxybenzoate,NADH:oxygen oxidoreductase (3-hydroxylating) (rxn00962), EC 1.14.13.2, 1.14.13.33
   NADPH + O2 + H+ + 4-Hydroxybenzoate => H2O + NADP + Protocatechuate  (cytosol)

2. Protocatechuate:oxygen 3,4-oxidoreductase (decyclizing) (rxn01192), EC 1.13.11.3
   O2 + Protocatechuate => 2 H+ + 3-Carboxy-cis,cis-muconate  (cytosol)

3. 2-Carboxy-2,5-dihydro-5-oxofuran-2-acetate lyase (decyclizing) (rxn02369), EC 5.5.1.2
   4-Carboxymuconolactone <=> H+ + 3-Carboxy-cis,cis-muconate  (cytosol)

4. 4-Carboxymuconolactone carboxy-lyase (rxn02483), EC 4.1.1.44
   H+ + 4-Carboxymuconolactone <=> CO2 + 3-oxoadipate-enol-lactone  (cytosol)

5. 4-Carboxymethylbut-3-en-4-olide enol-lactonohydrolase (rxn02144), EC 3.1.1.24
   H2O + 3-oxoadipate-enol-lactone => H+ + 3-Oxoadipate  (cytosol)

6. Succinyl-CoA:3-oxoadipate CoA-transferase (rxn02143), EC 2.8.3.6
   Succinyl-CoA + 3-Oxoadipate <=> Succinate + 3-Oxoadipyl-CoA  (cytosol)